Pathway: Vitamin B6 metabolism - Penicillium rubens
KEGG pathway pcs00750
Organism: Penicillium rubens (Eukaryotes > Fungi > Ascomycetes > Eurotiomycetes)
Genes are placed on KEGG's reference pathway by orthology. The organism may not use every step.
Class: Metabolism > Metabolism of cofactors and vitamins

[Reactions]
  2-Oxo-3-hydroxy-4-phosphobutanoate <=> O-Phospho-4-hydroxy-L-threonine. O-Phospho-4-hydroxy-L-threonine + 2-Oxoglutarate <=> 2-Oxo-3-hydroxy-4-phosphobutanoate + L-Glutamate (R05085, EC 2.6.1.52). Catalysed by phosphoserine aminotransferase: N7525_002076.
  Pyridoxine phosphate => Pyridoxal phosphate. Pyridoxine phosphate + Oxygen <=> Hydrogen peroxide + Pyridoxal phosphate (R00278, EC 1.4.3.5). Catalysed by pyridoxamine 5'-phosphate oxidase: N7525_007656.
  D-Ribose 5-phosphate + D-Glyceraldehyde 3-phosphate + L-Glutamine => Pyridoxal phosphate. D-Ribose 5-phosphate + D-Glyceraldehyde 3-phosphate + L-Glutamine <=> Pyridoxal phosphate + L-Glutamate + 3 H2O + Orthophosphate (R10089, EC 4.3.3.6). Catalysed by pyridoxal 5'-phosphate synthase pdxS subunit: N7525_004794; pyridoxal 5'-phosphate synthase pdxT subunit: N7525_003747.
  O-Phospho-4-hydroxy-L-threonine => 4-Hydroxy-L-threonine. O-Phospho-4-hydroxy-L-threonine + H2O <=> 4-Hydroxy-L-threonine + Orthophosphate (R05086, EC 4.2.3.1). Catalysed by threonine synthase: N7525_008843.
  Pyridoxine <=> Pyridoxal. Pyridoxine + NADP+ <=> Pyridoxal + NADPH + H+ (R01708, EC 1.1.1.65). Catalysed by pyridoxine 4-dehydrogenase: N7525_011158.
  Pyridoxal => Pyridoxal phosphate. ATP + Pyridoxal <=> ADP + Pyridoxal phosphate (R00174, EC 2.7.1.35). Catalysed by pyridoxine kinase: N7525_003848.
  Pyridoxine <=> Pyridoxal. Pyridoxine + Oxygen <=> Pyridoxal + Hydrogen peroxide (R01711, EC 1.4.3.5). Catalysed by pyridoxamine 5'-phosphate oxidase: N7525_007656.
  Pyridoxine => Pyridoxine phosphate. ATP + Pyridoxine <=> ADP + Pyridoxine phosphate (R01909, EC 2.7.1.35). Catalysed by pyridoxine kinase: N7525_003848.
  Pyridoxamine phosphate => Pyridoxal phosphate. Pyridoxamine phosphate + H2O + Oxygen <=> Pyridoxal phosphate + Ammonia + Hydrogen peroxide (R00277, EC 1.4.3.5). Catalysed by pyridoxamine 5'-phosphate oxidase: N7525_007656.
  Pyridoxamine <=> Pyridoxal. Pyridoxamine + H2O + Oxygen <=> Pyridoxal + Ammonia + Hydrogen peroxide (R01710, EC 1.4.3.5). Catalysed by pyridoxamine 5'-phosphate oxidase: N7525_007656.
  Pyridoxamine => Pyridoxamine phosphate. ATP + Pyridoxamine <=> ADP + Pyridoxamine phosphate (R02493, EC 2.7.1.35). Catalysed by pyridoxine kinase: N7525_003848.

[Modules complete in this genome]
  Pyridoxal phosphate biosynthesis, R5P + glyceraldehyde-3P + glutamine => pyridoxal-P (M00916)
